Organism: Carpinus fangiana
Source: MapMan bin assignment (PLAZA 5.0)

Synthase (10):
Cfa010686, Cfa019472, Cfa000458, Cfa023349, Cfa002887, Cfa009641, Cfa023350, Cfa018899, Cfa009643, Cfa014616

Regulatory beta-1,3 glucanase (2):
Cfa009589, Cfa014995

Regulatory beta-1,3 glucanase (1):
Cfa011900

MapMan bin: Cell wall organisation > callose
Identifier: 21.7
Parent bin: Cell wall organisation
Child terms with annotated genes: Cell wall organisation > callose > callose synthase (10); Cell wall organisation > callose > regulatory beta-1,3 glucanase (pdBG) (2); Cell wall organisation > callose > regulatory beta-1,3 glucanase (BG_ppap) (1)
